Streptomycin biosynthesis - Pseudomonas versuta
KEGG pathway ppsy00521
Organism: Pseudomonas versuta (Prokaryotes > Bacteria > other Gammaproteobacteria > Pseudomonas)
The steps and any description are KEGG's general ones. This genome's genes are matched to them by orthology.
Class: Metabolism > Biosynthesis of other secondary metabolites

Streptomycin is an aminocyclitol-aminoglycoside antibiotic produced by Streptomyces griseus. Streptomycin consists of aminocyclitol (streptidine), 6-deoxyhexose (streptose), and N-methyl-L-glucosamine moieties, which are formed by independent biosynthetic pathways. All of the moieties are derived from D-glucose. The streptidine moiety is synthesized via myo-inositol, which is then oxidized at C-1 and transaminated to give scyllo-inosamine. After phosphorylation, the compound is transamidinated by arginine. The same procedure is repeated at the C-3 position. The streptose moiety is made from D-glucose via a dTDP-glucose pathway. The exact biosynthetic route for the N-methyl-L-glucosamine moiety is unknown, though the biosynthetic gene cluster have been proposed.

[dTDP-L-Rha biosynthesis, Glc-1P => dTDP-L-Rha (module M00793, complete in this genome)]
1. D-Glucose 1-phosphate => dTDP-glucose. dTTP + D-Glucose 1-phosphate <=> Diphosphate + dTDP-glucose (R02328, EC 2.7.7.24). Catalysed by glucose-1-phosphate thymidylyltransferase: AOC04_04880.
2. dTDP-glucose => dTDP-4-oxo-6-deoxy-D-glucose. dTDP-glucose <=> dTDP-4-oxo-6-deoxy-D-glucose + H2O (R06513, EC 4.2.1.46). Catalysed by dTDP-glucose 4,6-dehydratase: AOC04_19265.
3. dTDP-4-oxo-6-deoxy-D-glucose <=> dTDP-4-dehydro-beta-L-rhamnose (R06514, EC 5.1.3.13). Catalysed by dTDP-4-dehydrorhamnose 3,5-epimerase: AOC04_04885.
4. dTDP-4-dehydro-beta-L-rhamnose => dTDP-L-rhamnose. dTDP-L-rhamnose + NADP+ <=> dTDP-4-dehydro-beta-L-rhamnose + NADPH + H+ (R02777, EC 1.1.1.133). Catalysed by dTDP-4-dehydrorhamnose reductase: AOC04_19270, AOC04_22825.

[Further reactions]
- D-Glucose 1-phosphate <=> D-Glucose 6-phosphate (R08639, EC 5.4.2.2). Catalysed by phosphoglucomutase: AOC04_09190; phosphomannomutase / phosphoglucomutase: AOC04_20665.
- 1D-myo-Inositol 3-phosphate => myo-Inositol. 1D-myo-Inositol 3-phosphate + H2O <=> myo-Inositol + Orthophosphate (R01187, EC 3.1.3.25). Catalysed by myo-inositol-1(or 4)-monophosphatase: AOC04_01385, AOC04_14220.
- myo-Inositol => 2,4,6/3,5-Pentahydroxycyclohexanone. myo-Inositol + NAD+ <=> 2,4,6/3,5-Pentahydroxycyclohexanone + NADH + H+ (R01183, EC 1.1.1.18). Catalysed by myo-inositol 2-dehydrogenase / D-chiro-inositol 1-dehydrogenase: AOC04_05940.
- D-Glucose => D-Glucose 6-phosphate. ATP + D-Glucose <=> ADP + D-Glucose 6-phosphate (R00299, EC 2.7.1.2). Catalysed by glucokinase: AOC04_14740.

[Compounds on the reference map, across all species]
D-Glucose; D-Glucose 6-phosphate; D-Glucose 1-phosphate; myo-Inositol; Streptomycin; dTDP-4-dehydro-beta-L-rhamnose; 2,4,6/3,5-Pentahydroxycyclohexanone; dTDP-glucose; Streptidine 6-phosphate; Streptomycin 6-phosphate; 1-Amino-1-deoxy-scyllo-inositol; Dihydrostreptomycin 6-phosphate; 1-Amino-1-deoxy-scyllo-inositol 4-phosphate; 1-Guanidino-1-deoxy-scyllo-inositol 4-phosphate; 1D-1-Guanidino-3-amino-1,3-dideoxy-scyllo-inositol; dTDP-L-rhamnose; dTDP-L-dihydrostreptose; 1D-myo-Inositol 3-phosphate; 1-Guanidino-1-deoxy-scyllo-inositol; 1D-1-Guanidino-1-deoxy-3-dehydro-scyllo-inositol; O-(1->4)-alpha-L-Dihydrostreptosyl-streptidine 6-phosphate; NDP-N-methyl-L-glucosamine; N1-Amidinostreptamine 6-phosphate; dTDP-4-oxo-6-deoxy-D-glucose

[Modules complete in this genome]
- dTDP-L-Rha biosynthesis, Glc-1P => dTDP-L-Rha (M00793)

[Related pathways]
- Polyketide sugar unit biosynthesis
